Pathway: Acarbose and validamycin biosynthesis - Actinomyces radicidentis
KEGG pathway ard00525
Organism: Actinomyces radicidentis (Prokaryotes > Bacteria > Actinomycetota > Actinomyces)
The steps and any description are KEGG's general ones. This genome's genes are matched to them by orthology.
Class: Metabolism > Biosynthesis of other secondary metabolites

## Reactions
* D-Glucose 1-phosphate => dTDP-glucose. dTTP + D-Glucose 1-phosphate <=> Diphosphate + dTDP-glucose (R02328, EC 2.7.7.24). Catalysed by glucose-1-phosphate thymidylyltransferase: AXF14_01535.
* dTDP-glucose => dTDP-4-oxo-6-deoxy-D-glucose. dTDP-glucose <=> dTDP-4-oxo-6-deoxy-D-glucose + H2O (R06513, EC 4.2.1.46). Catalysed by dTDP-glucose 4,6-dehydratase: AXF14_01650.
